A KEGG organism pathway
Organism: Rhinopithecus roxellana (golden snub-nosed monkey) (Eukaryotes > Animals > Mammals > Primates)
Genes are placed on KEGG's reference pathway by orthology. The organism may not use every step.

[Interactions and regulation (reference wiring, genes placed by orthology)]
  STK11 activates PRKAA2/PRKAA1.
  PRKAA2/PRKAA1 activates the complex of TSC2 + TSC1.
  The complex of TSC2 + TSC1 inhibits RHEB.
  RHEB activates the complex of RPTOR + MTOR + MLST8.
  The complex of RPTOR + MTOR + MLST8 inhibits EIF4EBP1 by phosphorylation.
  EIF4EBP1 inhibits EIF4E2/EIF4E/EIF4E1B.
  AMP activates PRKAA2/PRKAA1.
  DDIT4 indirectly activates the complex of TSC2 + TSC1.
  MTOR activates RPS6KB1/RPS6KB2 by phosphorylation.
  RPS6KB1/RPS6KB2 activates EIF4B and RPS6/104668286 [RP-S6e]/115892949 [RP-S6e] by phosphorylation.
  EGF group (EGF, TGFA, EREG, AREG, FGF1, FGF2, FGF5, FGF9, FGF10, FGF8, FGF7, FGF20, FGF6, FGF17, FGF18, FGF22, FGF16, FGF3, FGF4, FGF19, FGF21, FGF23, NGF, BDNF, NTF3, NTF4, INS, IGF1, IGF2, PDGFA, PDGFB, PDGFD, PDGFC, CSF1, KITLG, FLT3LG, VEGFA, VEGFB, PGF, VEGFD, VEGFC, HGF, ANGPT1, ANGPT2, ANGPT4, EFNA5, EFNA1, EFNA4, EFNA3, EFNA2, GDNF, NRTN, ARTN, PSPN) activates EGFR group (EGFR, ERBB2, ERBB3, ERBB4, FGFR1, FGFR2, FGFR3, FGFR4, NGFR, NTRK1, NTRK2, INSR, IGF1R, PDGFRA, PDGFRB, CSF1R, KIT, FLT3, FLT1, FLT4, KDR, MET, TEK, EPHA2, RET).
  EGFR group activates GRB2 and IRS1.
  GRB2 activates SOS1/SOS2.
  SOS1/SOS2 activates HRAS/KRAS/NRAS.
  HRAS/KRAS/NRAS activates RAF1 and PIK3CD group (PIK3CD, PIK3CB, PIK3CA, PIK3R3, PIK3R1, PIK3R2).
  RAF1 activates MAP2K1/MAP2K2 by phosphorylation.
  MAP2K1/MAP2K2 activates MAPK1/MAPK3 by phosphorylation.
  PIK3CD group activates Phosphatidylinositol-3,4,5-trisphosphate.
  Phosphatidylinositol-3,4,5-trisphosphate activates PDPK1/104661825 [PDPK1] and AKT3 group (AKT3, AKT1, AKT2, 115893905 [AKT]).
  PDPK1/104661825 [PDPK1] activates RPS6KB1/RPS6KB2, PRKCA, PKN1 group (PKN1, PKN2, PKN3, 104661045 [PKN1], 115899165 [PKN1]), SGK2/104678238 [SGK1]/104668803 [SGK3] and AKT3 group by phosphorylation.
  AKT3 group activates NOS3, CREB1 group (CREB1, ATF2, ATF4, CREB3L2, CREB3L4, CREB3L3, CREB3L1, CREB3, CREB5, ATF6B), IKBKG/CHUK/IKBKB and MDM2 by phosphorylation.
  AKT3 group inhibits RAF1, GSK3B, CDKN1A, CDKN1B, FOXO3, BAD, CASP9, the complex of TSC2 + TSC1 and NR4A1 by phosphorylation.
  AKT3 group is linked to BRCA1 (relation type not given).
  GSK3B inhibits GYS2/GYS1, MYC and CCND1 by phosphorylation.
  CDKN1B inhibits the complex of CDK2/CDK4/CDK6 + CCND1 group (CCND1, CCND2, CCND3, CCNE1, CCNE2).
  CDKN1A inhibits the complex of CDK2/CDK4/CDK6 + CCND1 group.
  BAD inhibits BCL2L1 and BCL2.
  FOXO3 induces expression of CDKN1B, RBL2, PCK2/PCK1, G6PC3/G6PC2/G6PC1, FASLG and BCL2L11.
  NR4A1 inhibits RXRA and BCL2.
  IKBKG/CHUK/IKBKB indirectly activates NFKB1/RELA.
  NFKB1/RELA induces expression of BCL2L1 and MYB.
  CREB1 group induces expression of BCL2 and MCL1.
  MDM2 inhibits TP53.
  IRS1 activates PIK3CD group.
  TLR2/TLR4 activates RAC1.
  RAC1 activates PIK3CD group.
  PPP2CA group (PPP2CA, PPP2CB, PPP2R1A, PPP2R1B, PPP2R2D, PPP2R2C, PPP2R2A, PPP2R2B, PPP2R3B, PPP2R3A, PPP2R3C, PPP2R5C, PPP2R5B, PPP2R5D, PPP2R5A, PPP2R5E, 115895932 [PPP2R3]) inhibits AKT3 group by dephosphorylation.
  PRL group (PRL, OSM, IL2, IL3, IL6, IL4, IL7, IFNA8, IFNA6, IFNB1, EPO, CSF3, 104675453 [GH], 104675456 [GH], 104675458 [GH], 104675500 [GH], 104675501 [GH], 104675502 [GH], 104670273 [IFNA], 104670276 [IFNA], 104670280 [IFNA], 104670290 [IFNA], 104670292 [IFNA], 104680728 [IFNA], 115893964 [IFNA], 115893973 [IFNA]) activates the complex of GHR group (GHR, PRLR, OSMR, IL2RA, IL2RB, IL2RG, IL3RA, IL6R, IL4R, IL7R, IFNAR1, IFNAR2, EPOR, CSF3R) + JAK1/JAK2/JAK3.
  104664696 [IGH]/104674294 [IGH]/104677074 [IGH] binds SYK.
  SYK activates CD19 by phosphorylation.
  The complex of CD19 + PIK3AP1 activates PIK3CD group.
  JAK1/JAK2/JAK3 activates PIK3CD group.
  THEM4 inhibits AKT3 group.
  VWF group (VWF, THBS1, THBS3, THBS4, COMP, THBS2, LAMC1, LAMB1, LAMA2, LAMA1, FN1, COL1A1, COL1A2, COL2A1, COL4A6, COL4A5, COL4A3, COL4A4, COL4A1, COL4A2, COL6A3, COL6A5, COL6A2, COL6A1, COL9A2, COL9A3, COL9A1, LAMA5, LAMA4, LAMB2, LAMB3, LAMB4, LAMC2, LAMC3, CHAD, RELN, SPP1, VTN, TNN, TNR, TNC, IBSP, 104656442 [COL6A], 104675733 [COL6A], 104678039 [LAMA3_5], 104674099 [TN]) activates the complex of ITGA2B group (ITGA2B, ITGA1, ITGA2, ITGA3, ITGA4, ITGA5, ITGA6, ITGAV, ITGA7, ITGA8, ITGA9, ITGA10, ITGA11) + ITGB1 group (ITGB1, ITGB3, ITGB4, ITGB5, ITGB6, ITGB7, ITGB8) + PTK2.
  PTK2 activates PIK3CD group.
  MAGI1/MAGI2 activates PTEN.
  PTEN inhibits Phosphatidylinositol-3,4,5-trisphosphate by dephosphorylation.
  The complex of HSP90AA1 group (HSP90AA1, HSP90AB1, HSP90B1, 104682584 [HSP90A], 104667809 [HSP90B]) + CDC37 activates AKT3 group.
  CRTC2 activates AKT3 group by phosphorylation.
  PHLPP2/PHLPP1 inhibits AKT3 group by dephosphorylation.
  TCL1A/TCL1B/MTCP1 activates AKT3 group.
  YWHAZ group (YWHAZ, YWHAQ, YWHAB, YWHAE, YWHAH, YWHAG, 115893879 [YWHAB_Q_Z]) inhibits FOXO3 and BAD.
  The complex of GNB1 group (GNB1, GNB2, GNB3, GNB4, GNB5, GNG2, GNG3, GNG4, GNG5, GNG7, GNG8, GNG10, GNG11, GNG12, GNG13, GNGT1, GNGT2, 115898383 [GNG3], 104660849 [GNG5], 115900349 [GNG5]) + F2R group (F2R, CHRM1, CHRM2, LPAR1, LPAR2, LPAR3, LPAR4, LPAR5, LPAR6) activates PIK3CG/PIK3R5/PIK3R6.
  PIK3CG/PIK3R5/PIK3R6 activates Phosphatidylinositol-3,4,5-trisphosphate.

[Genes]
  GNB1 (104653553): guanine nucleotide-binding protein G(I)/G(S)/G(T) subunit beta-1 [K04536]
  BCL2L1 (104653720): bcl-2-like protein 1 isoform X1 [K04570]
  MTCP1 (104653721): protein p13 MTCP-1 [K16837]
  RET (104653928): proto-oncogene tyrosine-protein kinase receptor Ret isoform X1 [K05126; EC 2.7.10.1]
  AKT3 (104654186): RAC-gamma serine/threonine-protein kinase isoform X1 [K04456; EC 2.7.11.1]
  LPAR4 (104654349): lysophosphatidic acid receptor 4 [K04275]
  MTOR (104654362): serine/threonine-protein kinase mTOR isoform X1 [K07203; EC 2.7.11.1]
  EFNA5 (104654382): ephrin-A5 isoform X1 [K05462]
  HSP90AA1 (104654438): heat shock protein HSP 90-alpha [K04079]
  PPP2R5C (104654440): serine/threonine-protein phosphatase 2A 56 kDa regulatory subunit gamma isoform isoform X1 [K11584]
  TCL1A (104654484): T-cell leukemia/lymphoma protein 1A isoform X2 [K10167]
  TCL1B (104654485): T-cell leukemia/lymphoma protein 1B [K16836]
  HRAS (104654600): GTPase HRas isoform X1 [K02833]
  G6PC3 (104654704): glucose-6-phosphatase 3 isoform X1 [K01084; EC 3.1.3.9]
  ITGA2B (104654717): integrin alpha-IIb [K06476]
  PHLPP2 (104654754): PH domain leucine-rich repeat-containing protein phosphatase 2 isoform X1 [K16340; EC 3.1.3.16]
  PRL (104654795): prolactin isoform X1 [K05439]
  FGF5 (104654819): fibroblast growth factor 5 isoform X1 [K04358]
  COL2A1 (104654840): collagen alpha-1(II) chain isoform X1 [K19719]
  COL9A2 (104654892): collagen alpha-2(IX) chain isoform X1 [K08131]
  RPTOR (104654941): regulatory-associated protein of mTOR [K07204]
  G6PC2 (104655034): LOW QUALITY PROTEIN: glucose-6-phosphatase 2 [K01084; EC 3.1.3.9]
  CSF3 (104655117): granulocyte colony-stimulating factor isoform X1 [K05423]
  EIF4E2 (104655162): eukaryotic translation initiation factor 4E type 2 isoform X1 [K03259]
  PDGFD (104655283): platelet-derived growth factor D isoform X1 [K05450]
  LAMA2 (104655298): laminin subunit alpha-2 isoform X1 [K05637]
  ITGB5 (104655400): integrin beta-5 [K06588]
  F2R (104655485): proteinase-activated receptor 1 [K03914]
  IRS1 (104656078): insulin receptor substrate 1 [K16172]
  CCNE1 (104656155): G1/S-specific cyclin-E1 isoform X1 [K06626]
  FGF9 (104656314): fibroblast growth factor 9 [K04358]
  FGF10 (104656317): fibroblast growth factor 10 [K04358]
  104656442: collagen alpha-4(VI) chain-like isoform X1 [K06238]
  CHUK (104656469): inhibitor of nuclear factor kappa-B kinase subunit alpha isoform X1 [K04467; EC 2.7.11.10]
  FGF8 (104656501): fibroblast growth factor 8 isoform X1 [K04358]
  CREB3L2 (104656623): cyclic AMP-responsive element-binding protein 3-like protein 2 [K09048]
  IL2RG (104656782): cytokine receptor common subunit gamma [K05070]
  FGF7 (104656917): fibroblast growth factor 7 [K04358]
  GNG12 (104657305): guanine nucleotide-binding protein G(I)/G(S)/G(O) subunit gamma-12 [K04347]
  IGF1 (104657459): insulin-like growth factor I isoform X1 [K05459]
  HSP90B1 (104657467): endoplasmin [K09487]
  COL6A3 (104658033): collagen alpha-3(VI) chain isoform X4 [K06238]
  PDGFC (104658109): platelet-derived growth factor C isoform X1 [K05450]
  FGF20 (104658202): fibroblast growth factor 20 [K04358]
  RBL2 (104658250): retinoblastoma-like protein 2 [K16332]
  PIK3R5 (104658283): phosphoinositide 3-kinase regulatory subunit 5 isoform X1 [K21290]
  PIK3R6 (104658296): phosphoinositide 3-kinase regulatory subunit 6 [K21290]
  TLR4 (104658520): toll-like receptor 4 isoform X2 [K10160]
  ITGB8 (104658643): integrin beta-8 [K06591]
  MDM2 (104658667): E3 ubiquitin-protein ligase Mdm2 isoform X1 [K06643; EC 2.3.2.27]
  IFNAR2 (104658748): interferon alpha/beta receptor 2 isoform X1 [K05131]
  IFNAR1 (104658750): interferon alpha/beta receptor 1 isoform X1 [K05130]
  COL4A6 (104658850): collagen alpha-6(IV) chain isoform X1 [K06237]
  KIT (104658855): mast/stem cell growth factor receptor Kit isoform X1 [K05091; EC 2.7.10.1]
  PDGFRA (104658857): platelet-derived growth factor receptor alpha isoform X1 [K04363; EC 2.7.10.1]
  ERBB4 (104658903): receptor tyrosine-protein kinase erbB-4 isoform X1 [K05085; EC 2.7.10.1]
  CCND2 (104658979): G1/S-specific cyclin-D2 [K10151]
  FGF23 (104658982): fibroblast growth factor 23 [K22428]
  FGF6 (104658983): fibroblast growth factor 6 [K04358]
  OSM (104659494): oncostatin-M isoform X1 [K05418]
  THBS3 (104659600): thrombospondin-3 isoform X1 [K04659]
  THBS1 (104659681): thrombospondin-1 [K16857]
  GNGT2 (104659743): guanine nucleotide-binding protein G(I)/G(S)/G(O) subunit gamma-T2 [K04549]
  PPP2R2D (104659744): serine/threonine-protein phosphatase 2A 55 kDa regulatory subunit B delta isoform isoform X5 [K04354]
  LAMA4 (104659760): laminin subunit alpha-4 isoform X1 [K06241]
  PPP2CA (104659809): serine/threonine-protein phosphatase 2A catalytic subunit alpha isoform [K04382; EC 3.1.3.16]
  NGFR (104659825): tumor necrosis factor receptor superfamily member 16 [K02583]
  IL4 (104659834): interleukin-4 isoform X1 [K05430]
  IL3 (104659849): interleukin-3 [K04736]
  CSF3R (104660161): granulocyte colony-stimulating factor receptor isoform X1 [K05061]
  CCNE2 (104660331): G1/S-specific cyclin-E2 isoform X2 [K06626]
  YWHAH (104660365): 14-3-3 protein eta [K16198]
  PKN2 (104660433): serine/threonine-protein kinase N2 isoform X1 [K23691; EC 2.7.11.13]
  MAGI1 (104660500): membrane-associated guanylate kinase, WW and PDZ domain-containing protein 1 isoform X1 [K05631]
  PKN3 (104660513): serine/threonine-protein kinase N3 isoform X6 [K23692; EC 2.7.11.13]
  LAMC3 (104660568): laminin subunit gamma-3 [K06247]
  ANGPT4 (104660816): angiopoietin-4 isoform X1 [K05467]
  104660849: guanine nucleotide-binding protein G(I)/G(S)/G(O) subunit gamma-5 [K04542]
  GNG10 (104660869): guanine nucleotide-binding protein G(I)/G(S)/G(O) subunit gamma-10 [K04545]
  GYS2 (104660892): glycogen [starch] synthase, liver isoform X1 [K00693; EC 2.4.1.11]
  GNB5 (104660908): guanine nucleotide-binding protein subunit beta-5 [K04539]
  JAK3 (104660959): tyrosine-protein kinase JAK3 isoform X2 [K11218; EC 2.7.10.2]
  104661045: LOW QUALITY PROTEIN: serine/threonine-protein kinase N1 [K06071; EC 2.7.11.13]
  TGFA (104661322): protransforming growth factor alpha isoform X1 [K08774]
  FLT1 (104661639): vascular endothelial growth factor receptor 1 isoform X1 [K05096; EC 2.7.10.1]
  TP53 (104661662): cellular tumor antigen p53 [K04451]
  FLT3 (104661678): receptor-type tyrosine-protein kinase FLT3 isoform X1 [K05092; EC 2.7.10.1]
  IL2 (104661748): interleukin-2 [K05429]
  FGF2 (104661758): fibroblast growth factor 2 [K18497]
  104661825: LOW QUALITY PROTEIN: 3-phosphoinositide-dependent protein kinase 1 [K06276; EC 2.7.11.1]
  KDR (104662002): vascular endothelial growth factor receptor 2 [K05098; EC 2.7.10.1]
  SYK (104662008): tyrosine-protein kinase SYK isoform X1 [K05855; EC 2.7.10.2]
  IL7R (104662030): interleukin-7 receptor subunit alpha [K05072]
  PIK3R3 (104662124): phosphatidylinositol 3-kinase regulatory subunit gamma [K02649]
  KITLG (104662215): kit ligand isoform X1 [K05461]
  NFKB1 (104662315): nuclear factor NF-kappa-B p105 subunit isoform X1 [K02580]
  ITGB3 (104662513): integrin beta-3 isoform X1 [K06493]
  MAP2K1 (104662575): dual specificity mitogen-activated protein kinase kinase 1 [K04368; EC 2.7.12.2]
  ITGA11 (104662593): integrin alpha-11 [K06587]
  PCK2 (104662705): phosphoenolpyruvate carboxykinase [GTP], mitochondrial isoform X2 [K01596; EC 4.1.1.32]
  LPAR6 (104662759): lysophosphatidic acid receptor 6 [K04273]
  PPP2R5B (104662840): serine/threonine-protein phosphatase 2A 56 kDa regulatory subunit beta isoform [K11584]
  RPS6KB1 (104662932): ribosomal protein S6 kinase beta-1 isoform X1 [K04688; EC 2.7.11.1]
  SOS1 (104663024): son of sevenless homolog 1 isoform X1 [K03099]
  PIK3CD (104663050): phosphatidylinositol 4,5-bisphosphate 3-kinase catalytic subunit delta isoform isoform X1 [K00922; EC 2.7.1.153]
  ITGB1 (104663301): integrin beta-1 isoform X1 [K05719]
  IL3RA (104663347): interleukin-3 receptor subunit alpha isoform X2 [K04737]
  PPP2R3B (104663356): serine/threonine-protein phosphatase 2A regulatory subunit B'' subunit beta isoform X1 [K11583]
  EFNA1 (104663471): ephrin-A1 isoform X1 [K05462]
  EFNA4 (104663476): ephrin-A4 isoform X1 [K05462]
  EFNA3 (104663477): ephrin-A3 isoform X1 [K05462]
  IL6R (104663493): interleukin-6 receptor subunit alpha isoform X1 [K05055]
  CREB3L4 (104663511): cyclic AMP-responsive element-binding protein 3-like protein 4 [K09048]
  CRTC2 (104663514): CREB-regulated transcription coactivator 2 isoform X3 [K16333]
  PPP2R3A (104663566): serine/threonine-protein phosphatase 2A regulatory subunit B'' subunit alpha isoform X1 [K11583]
  PCK1 (104663782): phosphoenolpyruvate carboxykinase, cytosolic [GTP] [K01596; EC 4.1.1.32]
  LAMA5 (104663822): LOW QUALITY PROTEIN: laminin subunit alpha-5 [K06240]
  COL9A3 (104663835): collagen alpha-3(IX) chain [K08131]
  FGF17 (104663951): fibroblast growth factor 17 isoform X1 [K04358]
  EIF4E (104664097): eukaryotic translation initiation factor 4E [K03259]
  LPAR1 (104664137): lysophosphatidic acid receptor 1 [K04289]
  ITGA8 (104664159): integrin alpha-8 isoform X1 [K06584]
  LAMB3 (104664167): laminin subunit beta-3 [K06244]
  RPS6 (104664248): 40S ribosomal protein S6 [K02991]
  PRKAA2 (104664292): 5'-AMP-activated protein kinase catalytic subunit alpha-2 [K07198; EC 2.7.11.31]
  VEGFD (104664532): vascular endothelial growth factor D [K05449]
  SPP1 (104664613): osteopontin [K06250]
  104664696: immunoglobulin heavy chain [K06856]
  RPS6KB2 (104664740): ribosomal protein S6 kinase beta-2 isoform X1 [K04688; EC 2.7.11.1]
  RELA (104664815): transcription factor p65 [K04735]
  IL2RA (104664846): interleukin-2 receptor subunit alpha isoform X4 [K05068]
  PDGFA (104664975): platelet-derived growth factor subunit A isoform X1 [K04359]
  PIK3CB (104665061): phosphatidylinositol 4,5-bisphosphate 3-kinase catalytic subunit beta isoform isoform X1 [K00922; EC 2.7.1.153]
  COL4A5 (104665145): collagen alpha-5(IV) chain isoform X1 [K06237]
  PSPN (104665373): persephin [K25416]
  NRTN (104665390): neurturin [K25414]
  CREB3L3 (104665486): cyclic AMP-responsive element-binding protein 3-like protein 3 isoform X1 [K09048]
  MAP2K2 (104665487): dual specificity mitogen-activated protein kinase kinase 2 [K04369; EC 2.7.12.2]
  TNN (104665530): tenascin-N isoform X1 [K06252]
  TNR (104665533): tenascin-R isoform X1 [K06252]
  IL4R (104665638): LOW QUALITY PROTEIN: interleukin-4 receptor subunit alpha [K05071]
  JAK2 (104665700): tyrosine-protein kinase JAK2 isoform X1 [K04447; EC 2.7.10.2]
  OSMR (104665752): oncostatin-M-specific receptor subunit beta isoform X1 [K05057]
  GDNF (104665760): glial cell line-derived neurotrophic factor isoform X1 [K05452]
  RAC1 (104665823): ras-related C3 botulinum toxin substrate 1 [K04392]
  IL7 (104665836): interleukin-7 [K05431]
  IBSP (104665913): bone sialoprotein 2 [K06253]
  IKBKB (104666046): inhibitor of nuclear factor kappa-B kinase subunit beta isoform X2 [K07209; EC 2.7.11.10]
  GYS1 (104666538): glycogen [starch] synthase, muscle isoform X1 [K00693; EC 2.4.1.11]
  FGF21 (104666549): fibroblast growth factor 21 [K22429]
  ITGA4 (104666588): integrin alpha-4 [K06483]
  LAMC1 (104666795): laminin subunit gamma-1 [K05635]
  LAMC2 (104666798): laminin subunit gamma-2 [K06246]
  IKBKG (104667046): NF-kappa-B essential modulator isoform X1 [K07210]
  NTF4 (104667175): neurotrophin-4 [K12457]
  FLT3LG (104667195): fms-related tyrosine kinase 3 ligand isoform X7 [K05454]
  CCND3 (104667309): G1/S-specific cyclin-D3 isoform X1 [K10152]
  PPP2R5D (104667330): serine/threonine-protein phosphatase 2A 56 kDa regulatory subunit delta isoform [K11584]
  VEGFA (104667362): vascular endothelial growth factor A isoform X1 [K05448]
  HSP90AB1 (104667373): heat shock protein HSP 90-beta [K04079]
  COL6A5 (104667404): LOW QUALITY PROTEIN: collagen alpha-5(VI) chain [K06238]
  LAMB2 (104667469): laminin subunit beta-2 [K06243]
  PPP2R2C (104667559): protein phosphatase 2, regulatory subunit B, gamma [K04354]
  COL6A2 (104667602): collagen alpha-2(VI) chain isoform X1 [K06238]
  COL6A1 (104667603): collagen alpha-1(VI) chain isoform X1 [K06238]
  ITGAV (104667754): integrin alpha-V isoform X2 [K06487]
  GHR (104667785): growth hormone receptor [K05080]
  104667809: heat shock protein 90kDa beta [K09487]
  MYB (104668042): transcriptional activator Myb isoform X1 [K09420]
  JAK1 (104668074): tyrosine-protein kinase JAK1 isoform X1 [K11217; EC 2.7.10.2]
  ANGPT1 (104668169): angiopoietin-1 isoform X1 [K05465]
  PPP2CB (104668221): serine/threonine-protein phosphatase 2A catalytic subunit beta isoform [K04382; EC 3.1.3.16]
  104668286: small subunit ribosomal protein S6e [K02991]
  CDKN1B (104668343): cyclin-dependent kinase inhibitor 1B isoform X1 [K06624]
  CREB3L1 (104668385): cyclic AMP-responsive element-binding protein 3-like protein 1 [K09048]
  COL9A1 (104668793): collagen alpha-1(IX) chain [K08131]
  104668803: serine/threonine-protein kinase Sgk3 isoform X1 [K13304; EC 2.7.11.1]
  CHRM2 (104668941): muscarinic acetylcholine receptor M2 [K04130]
  ARTN (104669041): artemin [K25415]
  NGF (104669070): beta-nerve growth factor [K02582]
  NRAS (104669078): GTPase NRas [K07828]
  FN1 (104669238): fibronectin isoform X1 [K05717]
  VTN (104669368): vitronectin [K06251]
  PPP2R5A (104669493): serine/threonine-protein phosphatase 2A 56 kDa regulatory subunit alpha isoform [K11584]
  FASLG (104669600): tumor necrosis factor ligand superfamily member 6 [K04389]
  RXRA (104669710): retinoic acid receptor RXR-alpha isoform X3 [K08524]
  TSC1 (104669743): hamartin isoform X2 [K07206]
  DDIT4 (104669941): DNA damage-inducible transcript 4 protein [K08270]
  KRAS (104670041): GTPase KRas isoform X1 [K07827]
  FGF18 (104670122): fibroblast growth factor 18 [K04358]
  LAMA1 (104670221): LOW QUALITY PROTEIN: laminin subunit alpha-1 [K05637]
  104670273: interferon alpha [K05414]
  IFNA8 (104670275): interferon alpha-8 [K05414]
  104670276: interferon alpha [K05414]
  IFNA6 (104670278): interferon alpha-6 [K05414]
  104670280: interferon alpha [K05414]
  104670290: interferon alpha [K05414]
  104670292: interferon alpha [K05414]
  IFNB1 (104670295): interferon beta [K05415]
  YWHAE (104670310): 14-3-3 protein epsilon isoform X1 [K06630]
  CSF1R (104670407): macrophage colony-stimulating factor 1 receptor [K05090; EC 2.7.10.1]
  PDGFRB (104670408): platelet-derived growth factor receptor beta [K05089; EC 2.7.10.1]
  EPOR (104670444): erythropoietin receptor [K05079]
  CDC37 (104670477): hsp90 co-chaperone Cdc37 isoform X2 [K09554]
  ITGA5 (104670562): integrin alpha-5 [K06484]
  GNB4 (104670580): guanine nucleotide-binding protein subunit beta-4 [K04538]
  PIK3CA (104670605): phosphatidylinositol 4,5-bisphosphate 3-kinase catalytic subunit alpha isoform [K00922; EC 2.7.1.153]
  ITGB7 (104670606): integrin beta-7 isoform X1 [K06590]
  EIF4B (104670613): eukaryotic translation initiation factor 4B isoform X2 [K03258]
  NR4A1 (104670651): nuclear receptor subfamily 4 group A member 1 isoform X1 [K04465]
  YWHAZ (104670827): 14-3-3 protein zeta/delta [K16197]
  ITGA10 (104671046): integrin alpha-10 isoform X1 [K06586]
  BDNF (104671126): brain-derived neurotrophic factor isoform X1 [K04355]
  GNG7 (104671381): guanine nucleotide-binding protein G(I)/G(S)/G(O) subunit gamma-7 [K04543]
  STK11 (104671422): serine/threonine-protein kinase STK11 [K07298; EC 2.7.11.1]
  FGF22 (104671441): fibroblast growth factor 22 isoform X2 [K04358]
  EFNA2 (104671455): ephrin-A2 [K05462]
  FLT4 (104671523): vascular endothelial growth factor receptor 3 isoform X1 [K05097; EC 2.7.10.1]
  COL4A3 (104671965): collagen alpha-3(IV) chain [K06237]
  COL4A4 (104671966): collagen alpha-4(IV) chain [K06237]
  LAMB4 (104672365): laminin subunit beta-4 isoform X1 [K06245]
  ATF2 (104672399): cyclic AMP-dependent transcription factor ATF-2 isoform X1 [K04450]
  CREB3 (104672444): cyclic AMP-responsive element-binding protein 3 [K09048]
  ITGA2 (104672477): integrin alpha-2 [K06481]
  PPP2R1A (104672685): serine/threonine-protein phosphatase 2A 65 kDa regulatory subunit A alpha isoform [K03456]
  CHRM1 (104672686): muscarinic acetylcholine receptor M1 [K04129]
  ITGA9 (104672775): integrin alpha-9 [K06585]
  GNG2 (104672906): guanine nucleotide-binding protein G(I)/G(S)/G(O) subunit gamma-2 isoform X1 [K07826]
  AKT1 (104673041): RAC-alpha serine/threonine-protein kinase [K04456; EC 2.7.11.1]
  VEGFB (104673082): vascular endothelial growth factor B isoform X2 [K16858]
  BAD (104673141): bcl2-associated agonist of cell death [K02158]
  AREG (104673173): amphiregulin [K09782]
  EREG (104673174): proepiregulin [K09784]
  BRCA1 (104673233): breast cancer type 1 susceptibility protein isoform X1 [K10605; EC 2.3.2.27]
  RAF1 (104673299): RAF proto-oncogene serine/threonine-protein kinase isoform X2 [K04366; EC 2.7.11.1]
  ITGA6 (104673514): integrin alpha-6 isoform X1 [K06485]
  RELN (104673554): reelin [K06249; EC 3.4.21.-]
  GNB2 (104673624): guanine nucleotide-binding protein G(I)/G(S)/G(T) subunit beta-2 [K04537]
  EPO (104673627): erythropoietin isoform X1 [K05437]
  ERBB3 (104673694): receptor tyrosine-protein kinase erbB-3 isoform X1 [K05084; EC 2.7.10.1]
  CDK2 (104673700): cyclin-dependent kinase 2 [K02206; EC 2.7.11.22]
  ITGA7 (104673715): integrin alpha-7 isoform X1 [K06583]
  NTRK2 (104673903): BDNF/NT-3 growth factors receptor isoform X1 [K04360; EC 2.7.10.1]
  PPP2R5E (104673923): serine/threonine-protein phosphatase 2A 56 kDa regulatory subunit epsilon isoform isoform X1 [K11584]
  PPP2R2A (104673955): serine/threonine-protein phosphatase 2A 55 kDa regulatory subunit B alpha isoform isoform X1 [K04354]
  ATF6B (104674035): cyclic AMP-dependent transcription factor ATF-6 beta isoform X1 [K09049]
  104674099: tenascin [K06252]
  EPHA2 (104674262): ephrin type-A receptor 2 [K05103; EC 2.7.10.1]
  104674294: immunoglobulin heavy chain [K06856]
  FGF16 (104674686): fibroblast growth factor 16 [K04358]
  ITGB6 (104674711): integrin beta-6 isoform X1 [K06589]
  MYC (104674798): myc proto-oncogene protein [K04377]
  ERBB2 (104674848): receptor tyrosine-protein kinase erbB-2 [K05083; EC 2.7.10.1]
  PTEN (104675158): phosphatidylinositol 3,4,5-trisphosphate 3-phosphatase and dual-specificity protein phosphatase PTEN isoform X1 [K01110; EC 3.1.3.16, 3.1.3.48, 3.1.3.67]
  YWHAQ (104675211): 14-3-3 protein theta [K16197]
  IL6 (104675233): interleukin-6 isoform X1 [K05405]
  NOS3 (104675393): nitric oxide synthase, endothelial [K13242; EC 1.14.13.39]
  PRKCA (104675428): protein kinase C alpha type isoform X1 [K02677; EC 2.7.11.13]
  104675453: growth hormone [K05438]
  104675456: growth hormone [K05438]
  104675458: growth hormone [K05438]
  104675500: growth hormone [K05438]
  104675501: growth hormone [K05438]
  104675502: growth hormone [K05438]
  PIK3R1 (104675620): phosphatidylinositol 3-kinase regulatory subunit alpha isoform X1 [K02649]
  104675733: collagen alpha-6(VI) chain [K06238]
  FGFR2 (104675847): fibroblast growth factor receptor 2 isoform X3 [K05093; EC 2.7.10.1]
  EGFR (104675886): LOW QUALITY PROTEIN: epidermal growth factor receptor [K04361; EC 2.7.10.1]
  AKT2 (104676121): RAC-beta serine/threonine-protein kinase isoform X1 [K04456; EC 2.7.11.1]
  NTRK1 (104676442): high affinity nerve growth factor receptor [K03176; EC 2.7.10.1]
  ANGPT2 (104676532): angiopoietin-2 isoform X1 [K05466]
  MAPK1 (104676897): mitogen-activated protein kinase 1 [K04371; EC 2.7.11.24]
  PRKAA1 (104676941): 5'-AMP-activated protein kinase catalytic subunit alpha-1 isoform X1 [K07198; EC 2.7.11.31]
  104677074: immunoglobulin heavy chain [K06856]
  INS (104677102): insulin [K04526]
  IGF2 (104677104): insulin-like growth factor II isoform X1 [K13769]
  FGF3 (104677136): fibroblast growth factor 3 [K04358]
  FGF4 (104677137): fibroblast growth factor 4 [K04358]
  FGF19 (104677138): fibroblast growth factor 19 [K22603]
  CCND1 (104677168): G1/S-specific cyclin-D1 [K04503]
  IGF1R (104677192): insulin-like growth factor 1 receptor isoform X1 [K05087; EC 2.7.10.1]
  PPP2R1B (104677337): serine/threonine-protein phosphatase 2A 65 kDa regulatory subunit A beta isoform isoform X1 [K03456]
  PIK3CG (104677402): phosphatidylinositol 4,5-bisphosphate 3-kinase catalytic subunit gamma isoform [K21289; EC 2.7.1.153]
  LAMB1 (104677415): laminin subunit beta-1 isoform X1 [K05636]
  FOXO3 (104677475): forkhead box protein O3 [K09408]
  GNG5 (104677497): guanine nucleotide-binding protein G(I)/G(S)/G(O) subunit gamma-5 [K04542]
  LPAR3 (104677501): lysophosphatidic acid receptor 3 [K04294]
  PGF (104677582): placenta growth factor isoform X1 [K16859]
  CASP9 (104677696): caspase-9 isoform X1 [K04399; EC 3.4.22.62]
  TLR2 (104677747): toll-like receptor 2 [K10159]
  104678039: laminin, alpha 3/5 [K06240]
  PPP2R2B (104678160): serine/threonine-protein phosphatase 2A 55 kDa regulatory subunit B beta isoform isoform X1 [K04354]
  104678238: serine/threonine-protein kinase Sgk1 isoform X1 [K13302; EC 2.7.11.1]
  RHEB (104678707): GTP-binding protein Rheb [K07208]
  VEGFC (104678733): vascular endothelial growth factor C [K05449]
  PRLR (104678745): prolactin receptor [K05081]
  YWHAB (104678862): 14-3-3 protein beta/alpha [K16197]
  SGK2 (104678887): serine/threonine-protein kinase Sgk2 isoform X1 [K13303; EC 2.7.11.1]
  FGFR3 (104678934): fibroblast growth factor receptor 3 isoform X1 [K05094; EC 2.7.10.1]
  TEK (104679005): angiopoietin-1 receptor isoform X1 [K05121; EC 2.7.10.1]
  GNG4 (104679173): guanine nucleotide-binding protein G(I)/G(S)/G(O) subunit gamma-4 [K04541]
  COL4A1 (104679242): collagen alpha-1(IV) chain [K06237]
  COL4A2 (104679243): collagen alpha-2(IV) chain [K06237]
  TNC (104679259): tenascin isoform X1 [K06252]
  GNG3 (104679339): guanine nucleotide-binding protein G(I)/G(S)/G(O) subunit gamma-3 [K04540]
  INSR (104679498): insulin receptor isoform X1 [K04527; EC 2.7.10.1]
  FGFR1 (104679640): fibroblast growth factor receptor 1 isoform X2 [K04362; EC 2.7.10.1]
  EIF4EBP1 (104679650): eukaryotic translation initiation factor 4E-binding protein 1 [K07205]
  PTK2 (104679749): focal adhesion kinase 1 isoform X1 [K05725; EC 2.7.10.2]
  PPP2R3C (104679853): serine/threonine-protein phosphatase 2A regulatory subunit B'' subunit gamma isoform X1 [K11583]
  G6PC1 (104679987): glucose-6-phosphatase isoform X1 [K01084; EC 3.1.3.9]
  GNB3 (104680094): guanine nucleotide-binding protein G(I)/G(S)/G(T) subunit beta-3 [K07825]
  LPAR5 (104680109): lysophosphatidic acid receptor 5 [K08390]
  VWF (104680130): LOW QUALITY PROTEIN: von Willebrand factor [K03900]
  NTF3 (104680131): neurotrophin-3 isoform X1 [K04356]
  THBS4 (104680172): thrombospondin-4 [K04659]
  ITGA1 (104680210): integrin alpha-1 isoform X1 [K06480]
  CREB1 (104680220): cyclic AMP-responsive element-binding protein 1 isoform X1 [K05870]
  ITGA3 (104680261): integrin alpha-3 [K06482]
  COL1A1 (104680270): collagen alpha-1(I) chain isoform X1 [K06236]
  CHAD (104680276): chondroadherin [K06248]
  CSF1 (104680325): LOW QUALITY PROTEIN: macrophage colony-stimulating factor 1 [K05453]
  MAGI2 (104680368): membrane-associated guanylate kinase, WW and PDZ domain-containing protein 2 isoform X1 [K05629]
  BCL2L11 (104680402): bcl-2-like protein 11 isoform X1 [K16341]
  EIF4E1B (104680439): eukaryotic translation initiation factor 4E type 1B [K03259]
  FGFR4 (104680447): fibroblast growth factor receptor 4 isoform X1 [K05095; EC 2.7.10.1]
  COMP (104680632): cartilage oligomeric matrix protein [K04659]
  LPAR2 (104680662): lysophosphatidic acid receptor 2 [K04291]
  PIK3R2 (104680672): phosphatidylinositol 3-kinase regulatory subunit beta [K02649]
  104680728: interferon alpha [K05414]
  GSK3B (104680990): glycogen synthase kinase-3 beta isoform X1 [K03083; EC 2.7.11.26]
  THEM4 (104681026): acyl-coenzyme A thioesterase THEM4 isoform X1 [K16339; EC 3.1.2.2]
  MCL1 (104681074): induced myeloid leukemia cell differentiation protein Mcl-1 isoform X1 [K02539]
  MAPK3 (104681150): LOW QUALITY PROTEIN: mitogen-activated protein kinase 3 [K04371; EC 2.7.11.24]
  YWHAG (104681212): 14-3-3 protein gamma [K16198]
  ITGB4 (104681299): integrin beta-4 isoform X4 [K06525]
  GRB2 (104681311): growth factor receptor-bound protein 2 [K04364]
  TSC2 (104681538): tuberin isoform X1 [K07207]
  MLST8 (104681543): target of rapamycin complex subunit LST8 [K08266]
  HGF (104681576): hepatocyte growth factor isoform X1 [K05460]
  FGF1 (104681837): fibroblast growth factor 1 isoform X1 [K18496]
  CREB5 (104681895): cyclic AMP-responsive element-binding protein 5 isoform X1 [K09047]
  THBS2 (104681915): thrombospondin-2 [K04659]
  CD19 (104682142): B-lymphocyte antigen CD19 isoform X2 [K06465]
  BCL2 (104682248): apoptosis regulator Bcl-2 isoform X1 [K02161]
  PHLPP1 (104682250): PH domain leucine-rich repeat-containing protein phosphatase 1 [K16340; EC 3.1.3.16]
  CDK4 (104682344): cyclin-dependent kinase 4 [K02089; EC 2.7.11.22]
  EGF (104682421): pro-epidermal growth factor isoform X1 [K04357]
  IL2RB (104682498): interleukin-2 receptor subunit beta isoform X2 [K05069]
  PDGFB (104682558): platelet-derived growth factor subunit B isoform X1 [K17386]
  ATF4 (104682563): cyclic AMP-dependent transcription factor ATF-4 [K04374]
  104682584: LOW QUALITY PROTEIN: heat shock protein HSP 90-alpha-like [K04079]
  MET (104682633): hepatocyte growth factor receptor [K05099; EC 2.7.10.1]
  PDPK1 (104682713): 3-phosphoinositide-dependent protein kinase 1 [K06276; EC 2.7.11.1]
  CDK6 (104682750): cyclin-dependent kinase 6 [K02091; EC 2.7.11.22]
  SOS2 (104682751): son of sevenless homolog 2 isoform X1 [K03099]
  COL1A2 (104682783): collagen alpha-2(I) chain [K06236]
  GNG11 (104682787): guanine nucleotide-binding protein G(I)/G(S)/G(O) subunit gamma-11 [K04546]
  GNGT1 (104682791): guanine nucleotide-binding protein G(T) subunit gamma-T1 [K04548]
  PIK3AP1 (104682824): phosphoinositide 3-kinase adapter protein 1 isoform X2 [K12230]
  CDKN1A (104682880): cyclin-dependent kinase inhibitor 1 [K06625]
  PKN1 (115892007): LOW QUALITY PROTEIN: serine/threonine-protein kinase N1 [K06071; EC 2.7.11.13]
  GNG8 (115892187): guanine nucleotide-binding protein G(I)/G(S)/G(O) subunit gamma-8 isoform X1 [K04544]
  115892949: small subunit ribosomal protein S6e [K02991]
  115893879: LOW QUALITY PROTEIN: uncharacterized protein LOC115893879 [K16197]
  115893905: RAC-gamma serine/threonine-protein kinase isoform X1 [K04456; EC 2.7.11.1]
  115893964: interferon alpha [K05414]
  115893973: interferon alpha [K05414]
  GNG13 (115895307): guanine nucleotide-binding protein G(I)/G(S)/G(O) subunit gamma-13 [K04547]
  115895932: serine\/threonine-protein phosphatase 2A regulatory subunit B'' subunit beta-like [K11583]
  115898383: guanine nucleotide-binding protein G(I)/G(S)/G(O) subunit gamma-3 [K04540]
  115899165: serine/threonine-protein kinase N1-like [K06071; EC 2.7.11.13]
  115900349: guanine nucleotide-binding protein G(I)/G(S)/G(O) subunit gamma-5 [K04542]

[Compounds on the reference map, across all species]
AMP; Nitric oxide; 1-Phosphatidyl-D-myo-inositol 4,5-bisphosphate; Phosphatidylinositol-3,4,5-trisphosphate

Name of this pathway: PI3K-Akt signaling pathway - Rhinopithecus roxellana (golden snub-nosed monkey)
KEGG pathway rro04151
Class: Environmental Information Processing > Signal transduction

The phosphatidylinositol 3' -kinase(PI3K)-Akt signaling pathway is activated by many types of cellular stimuli or toxic insults and regulates fundamental cellular functions such as transcription, translation, proliferation, growth, and survival. The binding of growth factors to their receptor tyrosine kinase (RTK) or G protein-coupled receptors (GPCR) stimulates class Ia and Ib PI3K isoforms, respectively. PI3K catalyzes the production of phosphatidylinositol-3,4,5-triphosphate (PIP3) at the cell membrane. PIP3 in turn serves as a second messenger that helps to activate Akt. Once active, Akt can control key cellular processes by phosphorylating substrates involved in apoptosis, protein synthesis, metabolism, and cell cycle.

[Related pathways]
  Glycolysis / Gluconeogenesis; MAPK signaling pathway; ErbB signaling pathway; Chemokine signaling pathway; NF-kappa B signaling pathway; FoxO signaling pathway; Cell cycle; p53 signaling pathway; mTOR signaling pathway; Apoptosis; VEGF signaling pathway; Focal adhesion; Toll-like receptor signaling pathway; JAK-STAT signaling pathway; B cell receptor signaling pathway; Insulin signaling pathway
